Menaquinone biosynthesis in Liberibacter crescens BT-1

Class: Quinol/quinone metabolism. Proteins placed by automatic annotation (unreviewed entries).

Sub-pathway: menaquinol from 1,4-dihydroxy-2-naphthoate
Step 2 of 2: demethylmenaquinone methyltransferase (EC 2.1.1.163); 2-methoxy-6-polyprenyl-1,4-benzoquinol methylase (EC 2.1.1.201). Genes: ubiE (B488_11890, L0EXT1)
  a 2-demethylmenaquinol + S-adenosyl-L-methionine = a menaquinol + S-adenosyl-L-homocysteine + H(+) [RHEA:42640]
  a 2-methoxy-6-(all-trans-polyprenyl)benzene-1,4-diol + S-adenosyl-L-methionine = a 5-methoxy-2-methyl-3-(all-trans-polyprenyl)benzene-1,4-diol + S-adenosyl-L-homocysteine + H(+) [RHEA:28286]
